Glyoxylate cycle in Microlunatus parietis

Class: Carbohydrate metabolism. Proteins placed by automatic annotation (unreviewed entries).

Sub-pathway: (S)-malate from isocitrate
Step 2 of 2: malate synthase (EC 2.3.3.9). Genes: BKA15_000130 (A0A7Y9I236)
  glyoxylate + acetyl-CoA + H2O = (S)-malate + CoA + H(+) [RHEA:18181]
